Organism: Filobasidium floriforme. Proteins placed by automatic annotation (unreviewed entries).

Other members. Genes: FFLO_04606 (A0A8K0JK20)

Pathway: pectin degradation (glycan metabolism) in Filobasidium floriforme.
